FAD biosynthesis in Sphingomonas trueperi

Class: Cofactor biosynthesis. Proteins placed by automatic annotation (unreviewed entries).

Sub-pathway: FAD from FMN
Step 1 of 1: FAD synthase (EC 2.7.7.2); riboflavin kinase (EC 2.7.1.26). Genes: GGR89_001093 (A0A7X5XXI1)
  FMN + ATP + H(+) = FAD + diphosphate [RHEA:17237]
  riboflavin + ATP = FMN + ADP + H(+) [RHEA:14357]
